Organism: Klebsormidium nitens. Proteins placed by automatic annotation (unreviewed entries).

Sub-pathway: 5-aminolevulinate from L-glutamyl-tRNA(Glu)
Step 1 of 2: glutamyl-tRNA reductase (EC 1.2.1.70). Genes: KFL_000280430 (A0A1Y1HU21)
  (S)-4-amino-5-oxopentanoate + tRNA(Glu) + NADP(+) = L-glutamyl-tRNA(Glu) + NADPH + H(+) [RHEA:12344]
Step 2 of 2: glutamate-1-semialdehyde 2,1-aminomutase (EC 5.4.3.8). Genes: KFL_004640080 (A0A1Y1IIE3)
  (S)-4-amino-5-oxopentanoate = 5-aminolevulinate [RHEA:14265]

Sub-pathway: coproporphyrinogen-III from 5-aminolevulinate
Step 1 of 4: porphobilinogen synthase (EC 4.2.1.24). Genes: KFL_000440300 (A0A1Y1HS75)
  2 5-aminolevulinate = porphobilinogen + 2 H2O + H(+) [RHEA:24064]
Step 3 of 4: uroporphyrinogen-III synthase (EC 4.2.1.75). Genes: KFL_000390300 (A0A1Y1HMK0)
  hydroxymethylbilane = uroporphyrinogen III + H2O [RHEA:18965]
Step 4 of 4: uroporphyrinogen decarboxylase (EC 4.1.1.37). Genes: KFL_000250070 (A0A1Y1HKL4), KFL_005480050 (A0A1Y1IKI0), KFL_004610030 (A0A1Y1IL32)
  uroporphyrinogen III + 4 H(+) = coproporphyrinogen III + 4 CO2 [RHEA:19865]

Sub-pathway: protoporphyrinogen-IX from coproporphyrinogen-III (O2 route)
Step 1 of 1: coproporphyrinogen oxidase (EC 1.3.3.3). Genes: KFL_000750090 (A0A0U9HS61), KFL_003010100 (A0A1Y1I6Q2)
  coproporphyrinogen III + O2 + 2 H(+) = protoporphyrinogen IX + 2 CO2 + 2 H2O [RHEA:18257]

Sub-pathway: protoporphyrin-IX from protoporphyrinogen-IX
Step 1 of 1: protoporphyrinogen oxidase (EC 1.3.3.4). Genes: KFL_000500250 (A0A1Y1HR47), KFL_001360130 (A0A1Y1I2Z9)
  protoporphyrinogen IX + 3 O2 = protoporphyrin IX + 3 H2O2 [RHEA:25576]

Not placed at a step:
Other members. Genes: KFL_000580350 (A0A1Y1HPU0), KFL_000580355 (A0A1Y1HXR2)

Pathway: protoporphyrin-IX biosynthesis (porphyrin-containing compound metabolism) in Klebsormidium nitens.
